Pathway: Integrated stress response (ISR) signaling pathway - Demequina sediminis
KEGG pathway dss04156
Organism: Demequina sediminis (Prokaryotes > Bacteria > Actinomycetota > Demequina)
Derived from the reference map by orthology, which does not show that the pathway is active here.
Only part of this genome's gene assignments is listed here.
Class: Cellular Processes > Cell growth and death

Genes
* dnaK (GCM25873_24140): molecular chaperone DnaK [K04043]
* groE_1 (GCM25873_17440): chaperonin GroEL [K04077; EC 5.6.1.7]
